Organism: Pseudoduganella ginsengisoli. Proteins placed by automatic annotation (unreviewed entries).

Sub-pathway: CO(2) and NH(3) from urea (urease route)
Step 1 of 1: urease (EC 3.5.1.5). Genes: ureA (GM668_17475, A0A6L6Q225), ureC (GM668_17465, A0A6L6Q2N7), ureB (GM668_17470, A0A6L6Q318)
  urea + 2 H2O + H(+) = hydrogencarbonate + 2 NH4(+) [RHEA:20557]

Pathway: urea degradation (nitrogen metabolism) in Pseudoduganella ginsengisoli.
